# DNA replication - Kangiella aquimarina
KEGG pathway kam03030
Organism: Kangiella aquimarina (Prokaryotes > Bacteria > other Gammaproteobacteria > Kangiella)
The steps and any description are KEGG's general ones. This genome's genes are matched to them by orthology.
Only part of this genome's gene assignments is listed here.
Class: Genetic Information Processing > Replication and repair

A complex network of interacting proteins and enzymes is required for DNA replication. Generally, DNA replication follows a multistep enzymatic pathway. At the DNA replication fork, a DNA helicase (DnaB or MCM complex) precedes the DNA synthetic machinery and unwinds the duplex parental DNA in cooperation with the SSB or RPA. On the leading strand, replication occurs continuously in a 5 to 3 direction, whereas on the lagging strand, DNA replication occurs discontinuously by synthesis and joining of short Okazaki fragments. In prokaryotes, the leading strand replication apparatus consists of a DNA polymerase (pol III core), a sliding clamp (beta), and a clamp loader (gamma delta complex). The DNA primase (DnaG) is needed to form RNA primers. Normally, during replication of the lagging-strand DNA template, an RNA primer is removed either by an RNase H or by the 5 to 3 exonuclease activity of DNA pol I, and the DNA ligase joins the Okazaki fragments. In eukaryotes, three DNA polymerases (alpha, delta, and epsilon) have been identified. DNA primase forms a permanent complex with DNA polymerase alpha. PCNA and RFC function as a clamp and a clamp loader. FEN 1 and RNase H1 remove the RNA from the Okazaki fragments and DNA ligase I joins the DNA.

Genes
- ligA (SR900_08715): NAD-dependent DNA ligase LigA [K01972; EC 6.5.1.2]
- dnaB (SR900_11730): replicative DNA helicase [K02314; EC 5.6.2.3]
- dnaG (SR900_04030): DNA primase [K02316; EC 2.7.7.101]
- polA (SR900_02465): DNA polymerase I [K02335; EC 2.7.7.7]
- dnaE (SR900_05385): DNA polymerase III subunit alpha [K02337; EC 2.7.7.7]
- dnaN (SR900_01805): DNA polymerase III subunit beta [K02338; EC 2.7.7.7]
- SR900_05730: DNA polymerase III subunit chi [K02339; EC 2.7.7.7]
- holA (SR900_00455): DNA polymerase III subunit delta [K02340; EC 2.7.7.7]
- holB (SR900_08585): DNA polymerase III subunit delta' [K02341; EC 2.7.7.7]
- dnaQ (SR900_05240): DNA polymerase III subunit epsilon [K02342; EC 2.7.7.7]
- dnaX (SR900_09410): DNA polymerase III subunit gamma/tau [K02343; EC 2.7.7.7]
- ssb (SR900_04360): single-strand DNA-binding protein [K03111]
- rnhA (SR900_05235): ribonuclease HI [K03469; EC 3.1.26.4]
- rnhB (SR900_05380): ribonuclease HII [K03470; EC 3.1.26.4]
